Pyrimidine metabolism in Theileria parva strain Muguga
Subsystem of Path2Models BMID000000140504, a genome-scale metabolic model of Theileria parva strain Muguga. It holds 34 reactions and 53 genes.
The model assigns no subsystems; reactions are grouped by the KEGG pathway of their KEGG reaction, so a group may be only a fragment of its pathway. Arrows are two-way because the pipeline did not curate directions.

1. (S)-dihydroorotate:fumarate oxidoreductase, EC 1.3.98.1
   orotate + succinate(2-) <=> (S)-dihydroorotate + fumarate(2-)  (intracellular)
   Genes: Dhodh [TP02_0171]
   KEGG R01867

2. (S)-dihydroorotate amidohydrolase, EC 3.5.2.3
   H2O + (S)-dihydroorotate <=> H(+) + N-carbamoyl-L-aspartate(2-)  (intracellular)
   Genes: ura2 [TP04_0882]
   KEGG R01993

3. carbamoyl-phosphate:L-aspartate carbamoyltransferase, EC 2.1.3.2
   H(+) + N-carbamoyl-L-aspartate(2-) + phosphate <=> carbamoyl phosphate(2-) + L-aspartate(1-)  (intracellular)
   Genes: TpMuguga_01g00476 [TP01_0476]
   KEGG R01397

4. hydrogen-carbonate:L-glutamine amido-ligase (ADP-forming, carbamate-phosphorylating), EC 6.3.5.5
   H2O + 2 ATP + L-glutamine zwitterion + bicarbonate <=> 2 H(+) + carbamoyl phosphate(2-) + 2 ADP + L-glutamate + phosphate  (intracellular)
   Genes: pyrABCN [TP03_0048]
   KEGG R00575

5. UTP:L-glutamine amido-ligase (ADP-forming), EC 6.3.4.2
   2 H(+) + CTP(3-) + ADP + L-glutamate + phosphate <=> UTP (3-) + H2O + ATP + L-glutamine zwitterion  (intracellular)
   Genes: pyrG [TP02_0838]
   KEGG R00573

6. UTP:RNA uridylyltransferase, EC 2.7.7.48, 2.7.7.52, 2.7.7.6
   diphosphate(3-) + A 3'-phosphopolynucleotide <=> UTP (3-) + A 3'-phosphopolynucleotide  (intracellular)
   Genes: polr2c [TP01_0029] or rpoA [TP01_0126] or polr2g [TP01_0225] or polr2h [TP01_0233] or POLR3F [TP01_0652] or rpa1 [TP01_0809] or NRPB9A [TP02_0205] or NRPB10L [TP02_0237] or TpMuguga_02g00359 [TP02_0359] or polr1c [TP02_0766] or NRPB12 [TP03_0016] or POLR2J [TP03_0027] or polr2a [TP03_0185] or rpoA [TP03_0199] or rpc2 [TP03_0746] or POLR1B [TP04_0334] or RPB2 [TP04_0340] or TP04_0461 or rpc19 [TP04_0471] or rpoM [TP04_0529] or polr3a [TP04_0648] or rpb-5 [TP04_0911] or TP05_0028 or TP05_0029 or TP05_0042 or TP05_0043
   KEGG R00443

7. CTP:RNA cytidylyltransferase (DNA-directed), EC 2.7.7.48, 2.7.7.6
   A 3'-phosphopolynucleotide + CTP(3-) <=> diphosphate(3-) + A 3'-phosphopolynucleotide  (intracellular)
   Genes: polr2c [TP01_0029] or rpoA [TP01_0126] or polr2g [TP01_0225] or polr2h [TP01_0233] or POLR3F [TP01_0652] or rpa1 [TP01_0809] or NRPB9A [TP02_0205] or NRPB10L [TP02_0237] or TpMuguga_02g00359 [TP02_0359] or polr1c [TP02_0766] or NRPB12 [TP03_0016] or POLR2J [TP03_0027] or polr2a [TP03_0185] or rpoA [TP03_0199] or rpc2 [TP03_0746] or POLR1B [TP04_0334] or RPB2 [TP04_0340] or TP04_0461 or rpc19 [TP04_0471] or rpoM [TP04_0529] or polr3a [TP04_0648] or rpb-5 [TP04_0911] or TP05_0028 or TP05_0029 or TP05_0042 or TP05_0043
   KEGG R00442

8. Orotidine-5'-phosphate:diphosphate phospho-alpha-D-ribosyl-transferase, EC 2.4.2.10
   orotate + 5-phosphoribosyl diphosphate <=> diphosphate(3-) + orotidine 5'-phosphate(3-)  (intracellular)
   Genes: URA5 [TP01_0073]
   KEGG R01870

9. orotidine-5'-phosphate carboxy-lyase (UMP-forming), EC 4.1.1.23
   H(+) + orotidine 5'-phosphate(3-) <=> CO(2) + UMP(2-)  (intracellular)
   Genes: pyrF [TP01_1133]
   KEGG R00965

10. ATP:UMP phosphotransferase, EC 2.7.4.14, 2.7.4.22, 2.7.4.25, 2.7.4.4
   UDP + ADP <=> ATP + UMP(2-)  (intracellular)
   Genes: CMPK1 [TP02_0690]
   KEGG R00158

11. P1,P4-bis(5'-uridyl)-tetraphosphate uridylohydrolase, EC 3.6.1.17
   H2O + UppppU <=> H(+) + UTP (3-) + UMP(2-)  (intracellular)
   Genes: aph1 [TP03_0531] or ndx-4 [TP04_0303]
   KEGG R00969

12. ATP:UDP phosphotransferase, EC 2.7.4.6
   H(+) + UDP + ATP <=> UTP (3-) + ADP  (intracellular)
   Genes: ndk [TP02_0422]
   KEGG R00156

13. UTP:ammonia ligase (ADP-forming), EC 6.3.4.2
   2 H(+) + CTP(3-) + ADP + phosphate <=> UTP (3-) + NH4(+) + ATP  (intracellular)
   Genes: pyrG [TP02_0838]
   KEGG R00571

14. Cytosine aminohydrolase, EC 3.5.4.1
   H(+) + H2O + cytosine <=> NH4(+) + uracil  (intracellular)
   Genes: adat2 [TP03_0793]
   KEGG R00974

15. 5-Methylcytosine aminohydrolase, EC 3.5.4.1
   H(+) + H2O + 5-methylcytosine <=> NH4(+) + thymine  (intracellular)
   Genes: adat2 [TP03_0793]
   KEGG R01411

16. Uridine:phosphate alpha-D-ribosyltransferase, EC 2.4.2.2, 2.4.2.3
   uridine + phosphate <=> uracil + alpha-D-ribose 1-phosphate(2-)  (intracellular)
   Genes: udp [TP02_0437] or udp [TP02_0438] or TpMuguga_02g00439 [TP02_0439]
   KEGG R01876

17. Deoxycytidine triphosphate:DNA deoxynucleotidyltransferase (DNA-directed), EC 2.7.7.7
   diphosphate(3-) + DNA <=> dCTP(3-) + DNA  (intracellular)
   Genes: POLD1 [TP01_0899] or TP02_0276 or POLD2 [TP02_0469] or TpMuguga_02g00837 [TP02_0837] or TpMuguga_03g00202 [TP03_0202] or TpMuguga_03g02645 [TP03_0424] or TP04_0813 or pol2 [TP04_0814]
   KEGG R00377

18. ATP:dCDP phosphotransferase, EC 2.7.4.6
   H(+) + ATP + dCDP <=> dCTP(3-) + ADP  (intracellular)
   Genes: ndk [TP02_0422]
   KEGG R02326

19. deoxythymidine triphosphate:DNA deoxynucleotidyltransferase (DNA-directed), EC 2.7.7.7
   diphosphate(3-) + DNA <=> dTTP(3-) + DNA  (intracellular)
   Genes: POLD1 [TP01_0899] or TP02_0276 or POLD2 [TP02_0469] or TpMuguga_02g00837 [TP02_0837] or TpMuguga_03g00202 [TP03_0202] or TpMuguga_03g02645 [TP03_0424] or TP04_0813 or pol2 [TP04_0814]
   KEGG R00378

20. ATP:dTDP phosphotransferase, EC 2.7.4.6
   H(+) + dTDP + ATP <=> dTTP(3-) + ADP  (intracellular)
   Genes: ndk [TP02_0422]
   KEGG R02093

21. dUTP nucleotidohydrolase, EC 3.6.1.19, 3.6.1.23
   H2O + dUTP(3-) <=> H(+) + diphosphate(3-) + dUMP  (intracellular)
   Genes: dut [TP01_0381]
   KEGG R02100

22. ATP:dUMP phosphotransferase, EC 2.7.4.14, 2.7.4.22, 2.7.4.25, 2.7.4.4, 2.7.4.9, 2.7.4.-
   dUDP + ADP <=> dUMP + ATP  (intracellular)
   Genes: dtymk [TP02_0319]
   KEGG R02098

23. 5,10-Methylenetetrahydrofolate:dUMP C-methyltransferase, EC 2.1.1.45
   (6R)-5,10-methylenetetrahydrofolate + dUMP <=> dTMP + dihydrofolate(2-)  (intracellular)
   Genes: TpMuguga_04g00504 [TP04_0504]
   KEGG R02101

24. ATP:dTMP phosphotransferase, EC 2.7.4.12, 2.7.4.9
   dTDP + ADP <=> dTMP + ATP  (intracellular)
   Genes: dtymk [TP02_0319]
   KEGG R02094

25. (S)-dihydroorotate:quinone oxidoreductase, EC 1.3.5.2
   orotate + a quinol <=> a quinone + (S)-dihydroorotate  (intracellular)
   Genes: Dhodh [TP02_0171]
   KEGG R01868

26. (S)-dihydroorotate:NAD+ oxidoreductase, EC 1.3.1.14, 1.3.3.2, 1.3.99.11
   H(+) + NADH(2-) + orotate <=> (S)-dihydroorotate + NAD(+)  (intracellular)
   Genes: Dhodh [TP02_0171]
   KEGG R01869

27. ATP:CDP phosphotransferase, EC 2.7.4.3, 2.7.4.6
   H(+) + CDP + ATP <=> CTP(3-) + ADP  (intracellular)
   Genes: ndk [TP02_0422]
   KEGG R00570

28. ATP:CMP phosphotransferase, EC 2.7.4.14, 2.7.4.25, 2.7.4.3
   CDP + ADP <=> ATP + CMP  (intracellular)
   Genes: CMPK1 [TP02_0690]
   KEGG R00512

29. 2'-Deoxyuridine 5'-diphosphate:oxidized-thioredoxin 2'-oxidoreductase, EC 1.17.4.1
   thioredoxin + UDP <=> thioredoxin disulfide + H2O + dUDP  (intracellular)
   Genes: RNR2 [TP01_0725] or RNR1 [TP03_0528]
   KEGG R02018

30. ATP:dUDP phosphotransferase, EC 2.7.4.6
   H(+) + ATP + dUDP <=> dUTP(3-) + ADP  (intracellular)
   Genes: ndk [TP02_0422]
   KEGG R02331

31. NADPH:oxidized-thioredoxin oxidoreductase, EC 1.6.4.5, 1.8.1.9
   H(+) + thioredoxin disulfide + NADPH <=> thioredoxin + NADP(+)  (intracellular)
   Genes: trxr2 [TP03_0110]
   KEGG R02016

32. 2'-Deoxycytidine diphosphate:oxidized-thioredoxin 2'-oxidoreductase, EC 1.17.4.1
   thioredoxin + CDP <=> thioredoxin disulfide + H2O + dCDP  (intracellular)
   Genes: RNR2 [TP01_0725] or RNR1 [TP03_0528]
   KEGG R02024

33. ATP:dCMP phosphotransferase, EC 2.7.4.14, 2.7.4.25, 2.7.4.-
   dCDP + ADP <=> dCMP(2-) + ATP  (intracellular)
   Genes: CMPK1 [TP02_0690]
   KEGG R01665

34. dCDP nucleotidohydrolase, EC 3.6.1.12, 3.6.1.15, 3.6.1.19, 3.6.1.6, 3.6.1.9
   H2O + dCDP <=> H(+) + dCMP(2-) + phosphate  (intracellular)
   Genes: CMPK1 [TP02_0690]
   KEGG R01667

Genes: RNR2, RNR1, pyrABCN, TpMuguga_01g00476, ura2, Dhodh, URA5, polr2c, rpoA, polr2g, polr2h, POLR3F, rpa1, NRPB9A, NRPB10L, TpMuguga_02g00359, polr1c, NRPB12, POLR2J, polr2a, rpc2, POLR1B, RPB2, TP04_0461, rpc19, rpoM, polr3a, rpb-5, TP05_0028, TP05_0029, TP05_0042, TP05_0043, ndk, CMPK1, pyrG, udp, TpMuguga_02g00439, adat2, trxr2, POLD1, TP02_0276, POLD2, TpMuguga_02g00837, TpMuguga_03g00202, TpMuguga_03g02645, TP04_0813, pol2, dut, dtymk, TpMuguga_04g00504, pyrF, aph1, ndx-4